Glycolysis in Tolypothrix bouteillei VB521301
Subsystem of EMBL GEMs Tolypothrix bouteillei VB521301, a genome-scale metabolic model of Tolypothrix bouteillei VB521301. It holds 3 reactions and 1 gene.
The model file names no subsystems; reactions are grouped by the subsystem or pathway that their identifiers have in BiGG, VMH, KEGG or MetaCyc, so a group may be only a fragment of its pathway.

- ATP + 2 H+ + 2-Dehydro-D-gluconate -> ADP + 6-Phospho-2-dehydro-D-gluconate in the cytosol. Dehydrogluconokinase (EC 2.7.1.13), no gene assigned.
- Nicotinamide adenine dinucleotide phosphate - reduced + 6-Phospho-2-dehydro-D-gluconate <-> 6-Phospho-D-gluconate + 2 H+ + Nicotinamide adenine dinucleotide phosphate in the cytosol. Phosphogluconate 2 dehydrogenase (EC 1.1.1.43), encoded by WP_050045625.1.
- Flavin adenine dinucleotide oxidized [cytosol] + D-Gluconate [periplasm] <-> Flavin adenine dinucleotide reduced [cytosol] + 2-Dehydro-D-gluconate [periplasm]. GADktpp (EC 1.1.99.3), no gene assigned.